EMBL GEMs Leptothrix cholodnii SP 6: Folate Metabolism
Organism: Leptothrix cholodnii SP 6
13 reactions and 13 genes.
The model file names no subsystems; reactions are grouped by the subsystem or pathway that their identifiers have in BiGG, VMH, KEGG or MetaCyc, so a group may be only a fragment of its pathway.

1. Glycolaldehyde dehydrogenase, EC 1.2.1.21
   Glycolaldehyde + H2O + NAD+ → Glycolate + 2 H+ + NADH  (cytosol)
   Genes: WP_012345962.1

2. 2-amino-4-hydroxy-6-hydroxymethyldihydropteridine diphosphokinase
   ATP + 2 Amino 4 hydroxy 6 hydroxymethyl 7 8 dihydropteridine → AMP + H+ + 2 Amino 4 hydroxy 6 hydroxymethyl 7 8 dihydropteridine diphosphate  (cytosol)
   Genes: WP_012345713.1

3. Dihydropteroate synthase, EC 2.5.1.15
   4-Aminobenzoate + 2 Amino 4 hydroxy 6 hydroxymethyl 7 8 dihydropteridine diphosphate → Dihydropteroate + Diphosphate  (cytosol)
   Genes: WP_012347835.1

4. Methylenetetrahydrofolate dehydrogenase (NADP), EC 1.5.1.5
   5,10-Methylenetetrahydrofolate + NADP+ ⇌ 5,10-Methenyltetrahydrofolate + NADPH  (cytosol)
   Genes: WP_012345212.1 or WP_012346671.1

5. Methenyltetrahydrofolate cyclohydrolase, EC 3.5.4.9
   H2O + 5,10-Methenyltetrahydrofolate ⇌ 10-Formyltetrahydrofolate + H+  (cytosol)
   Genes: WP_012345212.1 or WP_012346671.1

6. Formyltetrahydrofolate deformylase, EC 3.5.1.10
   10-Formyltetrahydrofolate + H2O → Formate + H+ + 5,6,7,8-Tetrahydrofolate  (cytosol)
   Genes: WP_012345211.1 or WP_012346334.1 or WP_012348295.1

7. Tetrahydrofolate aminomethyltransferase, EC 2.1.2.10
   H2O + 5,10-Methenyltetrahydrofolate → 5-Formyltetrahydrofolate + H+  (cytosol)
   Genes: WP_012347946.1

8. Aminomethyltransferase, EC 2.1.2.10
   5-Formyltetrahydrofolate + H+ → H2O + 5,10-Methenyltetrahydrofolate  (cytosol)
   Genes: WP_012345152.1

9. 5-Formyltetrahydrofolate, EC 2.1.2.5
   5-Formyltetrahydrofolate + L-Glutamate + H+ → 5,6,7,8-Tetrahydrofolate + N-Formyl-L-glutamate  (cytosol)

10. Methylenetetrahydrofolate dehydrogenase  NAD, EC 1.5.1.15
   5,10-Methylenetetrahydrofolate + NAD+ → 5,10-Methenyltetrahydrofolate + NADH  (cytosol)
   Genes: WP_012345441.1

11. 5 10 methylenetetrahydrofolatereductase  NADPH, EC 1.5.1.20
   2 H+ + 5,10-Methylenetetrahydrofolate + NADPH → 5-Methyltetrahydrofolate + NADP+  (cytosol)
   Genes: WP_012345154.1

12. Dihydrofolate reductase
   7,8-Dihydrofolate + NADP+ ⇌ NADPH + Folate  (cytosol)
   Genes: WP_012346290.1

13. Folate reductase, EC 1.5.1.3
   NADPH + Folate → 7,8-Dihydrofolate + NADP+  (cytosol)
   Genes: WP_012346290.1